A KEGG organism pathway
Organism: Bacillus siamensis (Prokaryotes > Bacteria > Bacilli > Bacillus)
Projected from a reference pathway through KEGG orthologs, so not all of it need apply to this organism.

Reactions:
  L-4-Hydroxyphenylglycine + L-Arginine + L-Serine => Nocardicin G. 5 ATP + 3 L-4-Hydroxyphenylglycine + L-Arginine + L-Serine + H2O <=> 5 AMP + 5 Diphosphate + Nocardicin G + L-4-Hydroxyphenylglycyl-L-arginine (R10880). Catalysed by MbtH protein: CWD84_04850.
  L-Aspartate => 4-Phospho-L-aspartate. ATP + L-Aspartate <=> ADP + 4-Phospho-L-aspartate (R00480, EC 2.7.2.4). Catalysed by aspartate kinase: CWD84_06675, CWD84_12925, CWD84_20005.
  Sulfate => Adenylyl sulfate. ATP + Sulfate <=> Diphosphate + Adenylyl sulfate (R00529, EC 2.7.7.4). Catalysed by sulfate adenylyltransferase: sat (CWD84_13520).
  Pyruvate + L-Aspartate 4-semialdehyde => (2S,4S)-4-Hydroxy-2,3,4,5-tetrahydrodipicolinate. L-Aspartate 4-semialdehyde + Pyruvate <=> (2S,4S)-4-Hydroxy-2,3,4,5-tetrahydrodipicolinate + H2O (R10147, EC 4.3.3.7). Catalysed by 4-hydroxy-tetrahydrodipicolinate synthase: CWD84_12920.
  (2S,4S)-4-Hydroxy-2,3,4,5-tetrahydrodipicolinate => 2,3,4,5-Tetrahydrodipicolinate. 2,3,4,5-Tetrahydrodipicolinate + NAD+ + H2O <=> (2S,4S)-4-Hydroxy-2,3,4,5-tetrahydrodipicolinate + NADH + H+ (R04198, EC 1.17.1.8). Catalysed by 4-hydroxy-tetrahydrodipicolinate reductase: CWD84_10640.
  (2S,4S)-4-Hydroxy-2,3,4,5-tetrahydrodipicolinate => 2,3,4,5-Tetrahydrodipicolinate. 2,3,4,5-Tetrahydrodipicolinate + NADP+ + H2O <=> (2S,4S)-4-Hydroxy-2,3,4,5-tetrahydrodipicolinate + NADPH + H+ (R04199, EC 1.17.1.8). Catalysed by 4-hydroxy-tetrahydrodipicolinate reductase: CWD84_10640.

Other genes on the map:
  asd (CWD84_12930): aspartate-semialdehyde dehydrogenase [K00133; EC 1.2.1.11]

Compounds on the reference map, across all species:
S-Adenosyl-L-methionine; Pyruvate; L-Aspartate; Sulfate; L-Arginine; L-Serine; L-Tyrosine; L-Threonine; Adenylyl sulfate; L-Aspartate 4-semialdehyde; Isonocardicin A; 3-(4-Hydroxyphenyl)pyruvate; Nocardicin E; Nocardicin A; 4-Phospho-L-aspartate; (S)-4-Hydroxymandelate; 4-Hydroxyphenylglyoxylate; 2,3,4,5-Tetrahydrodipicolinate; N-Acetyl-L-2-amino-6-oxopimelate; L-4-Hydroxyphenylglycine; SQ 26180; Nocardicin C; Isonocardicin C; Nocardicin G; (2S,4S)-4-Hydroxy-2,3,4,5-tetrahydrodipicolinate; C20911; C20912; C20913; C20914; C20915; C20916; Tabtoxin; Tabtoxinine-beta-lactam; Isotabtoxin; Tabtoxinine-delta-lactam; N1-Acetyl-tabtoxinine-beta-lactam; Sulfazecin; MM 42842; 3alpha-Hydroxy-3-aminoacylmonobactamic acid

This pathway is Monobactam biosynthesis - Bacillus siamensis.
KEGG pathway bsia00261
Class: Metabolism > Biosynthesis of other secondary metabolites

Monobactams are beta-lactam antibiotics containing a monocyclic beta-lactam nucleus, which is structurally different from penicillin and cephalosporin core structures with another fused ring. This diagram shows biosynthesis of nocardicin A, a naturally occurring monobactam, via the pentapeptide formed by condensation of L-4-hydroxyphenylglycine (L-pHPG), L-arginine and L-serine. Other naturally occurring monobactams are also shown but the biosynthetic pathway is not yet fully characterized. Sulfazecin and other 3-aminomonobactamic acid derivatives are derived from serine or threonine, and tabtoxinine-beta-lactam is a phytotoxin. Aztreonam, a synthetic monobactam originally isolated as SQ 26,180 from Chromobacterium violaceum, is the first clinically used monobactam.

Related pathways:
  Alanine, aspartate and glutamate metabolism; Glycine, serine and threonine metabolism; Lysine biosynthesis; Phenylalanine, tyrosine and tryptophan biosynthesis
